Exchange and demand reactions in Mycoplasma pirum ATCC 25960
Subsystem of EMBL GEMs Mycoplasma pirum ATCC 25960, a genome-scale metabolic model of Mycoplasma pirum ATCC 25960. It holds 89 reactions.

Boundary reactions, extracellular space, both ways: D-Glucose; H2O; H+; L-Leucine; 3'-AMP; 4-Aminobenzoate; 4-Hydroxybenzaldehyde; 4-Hydroxybenzoate; L-Alanine; Chloride; L-Arabinose; L Arabinitol; Acetaldehyde; Choline; Phosphate; Riboflavin; Ammonium; Aminoimidazole-riboside; L-Asparagine; L-Glutamine; L-Threonine; L-Arginine; Cys-Gly; Fe3+; L-Lysine; Ornithine; L-Aspartate; L-Phenylalanine; Potassium; Butyrate (n-C4:0); Benzaldehyde; Benzoate; Calcium; Magnesium; Mn2+; Co2+; Zinc; Succinate; CMP; CO2; Coenzyme A; Cu2+; O2; Dodecanoate (n-C12:0); D-Lactate; Ethanol; Fe2+; Enterochelin; Fe-enterobactin; Folate; D-Fructose; D-Glucose 1-phosphate; Sn-Glycero-3-phosphoethanolamine; Galactitol; D-Glucosamine 6-phosphate; D-Glyceraldehyde; Glycine betaine; Glycolate; Glycerol; Guanosine; Guanine; Hydrogen sulfide; L-Histidine; L-Isoleucine; Indole; D-Mannose 1-phosphate; D-Mannose 6-phosphate; D-Mannose; L-Methionine; Undecaprenyl-diphospho-N-acetylmuramoyl-(N-acetylglucosamine)-L-ala-D-glu-meso-2,6-diaminopimeloyl-D-ala-D-ala; NMN; Nitrite; UMP; Undecaprenyl diphosphate galactose-rhamnose-mannose-abequose-acetyl; (R)-Pantothenate; L-Prolinylglycine; Putrescine; Sulfate; L-Valine; Urea; Salmochelin-S4-Fe-III; Salmochelin-S4; Shikimate; Thiamin; Thymine; Phosphotyrosine; Undecaprenyl phosphate; Xanthine; Xanthosine.